Organism: Formivibrio citricus. Proteins placed by automatic annotation (unreviewed entries).

Sub-pathway: precorrin-2 from uroporphyrinogen III
Step 1 of 1: uroporphyrinogen-III C-methyltransferase (EC 2.1.1.107); sirohydrochlorin ferrochelatase (EC 4.99.1.4); precorrin-2 dehydrogenase (EC 1.3.1.76). Genes: cysG (SAMN05660284_01190, A0A1I4Y2Z6)
  uroporphyrinogen III + 2 S-adenosyl-L-methionine = precorrin-2 + 2 S-adenosyl-L-homocysteine + H(+) [RHEA:32459]
  siroheme + 2 H(+) = sirohydrochlorin + Fe(2+) [RHEA:24360]
  precorrin-2 + NAD(+) = sirohydrochlorin + NADH + 2 H(+) [RHEA:15613]

Pathway: siroheme biosynthesis (porphyrin-containing compound metabolism) in Formivibrio citricus.
